Organism: Candidatus Contubernalis alkalaceticus Z-7904, genome GCF_022558445.1 (Other_Bacillota); 6 of 6 orthologous groups of one pathway present.

- RnfA, Na+-translocating ferredoxin:NAD+ oxidoreductase RNF, RnfA subunit (COG4657; EC 7.2.1.2): HUE98_RS01700 (WP_241422166.1, 191 aa)
  2 reduced [2Fe-2S]-[ferredoxin] + Na(+)(in) + NAD(+) + H(+) = 2 oxidized [2Fe-2S]-[ferredoxin] + Na(+)(out) + NADH
- RnfB, Na+-translocating ferredoxin:NAD+ oxidoreductase RNF, RnfB subunit (COG2878; EC 7.2.1.2): HUE98_RS01705 (WP_241422167.1, 262 aa), HUE98_RS04860 (WP_241422737.1, 594 aa), HUE98_RS09035 (WP_241420335.1, 396 aa), HUE98_RS14060 (WP_241421248.1, 618 aa)
  2 reduced [2Fe-2S]-[ferredoxin] + Na(+)(in) + NAD(+) + H(+) = 2 oxidized [2Fe-2S]-[ferredoxin] + Na(+)(out) + NADH
- RnfC, Na+-translocating ferredoxin:NAD+ oxidoreductase  RNF, RnfC subunit (COG4656; EC 7.2.1.2): HUE98_RS01680 (WP_241422162.1, 438 aa)
  2 reduced [2Fe-2S]-[ferredoxin] + Na(+)(in) + NAD(+) + H(+) = 2 oxidized [2Fe-2S]-[ferredoxin] + Na(+)(out) + NADH
- RnfD, Na+-translocating ferredoxin:NAD+ oxidoreductase  RNF, RnfD subunit (COG4658; EC 7.2.1.2): HUE98_RS01685 (WP_241422163.1, 310 aa)
  2 reduced [2Fe-2S]-[ferredoxin] + Na(+)(in) + NAD(+) + H(+) = 2 oxidized [2Fe-2S]-[ferredoxin] + Na(+)(out) + NADH
- RnfE, Na+-translocating ferredoxin:NAD+ oxidoreductase  RNF, RnfE subunit (COG4660; EC 7.2.1.2): HUE98_RS01695 (WP_241422165.1, 199 aa)
  2 reduced [2Fe-2S]-[ferredoxin] + Na(+)(in) + NAD(+) + H(+) = 2 oxidized [2Fe-2S]-[ferredoxin] + Na(+)(out) + NADH
- RnfG, Na+-translocating ferredoxin:NAD+ oxidoreductase RNF, RnfG subunit (COG4659; EC 7.2.1.2): HUE98_RS01690 (WP_241422164.1, 270 aa), HUE98_RS02740 (WP_241422357.1, 316 aa)
  2 reduced [2Fe-2S]-[ferredoxin] + Na(+)(in) + NAD(+) + H(+) = 2 oxidized [2Fe-2S]-[ferredoxin] + Na(+)(out) + NADH

Pathway or system: Na+-translocating Fd:NADH oxidoreductase.
